Gluconeogenesis in Rodentolepis nana

Class: Carbohydrate biosynthesis. Proteins placed by automatic annotation (unreviewed entries).

Member: triose-phosphate isomerase (EC 5.3.1.1). Genes: HNAJ_LOCUS9352 (A0A0R3TPF8)
  D-glyceraldehyde 3-phosphate = dihydroxyacetone phosphate [RHEA:18585]
